# Ost48
Organism: Drosophila melanogaster
Protein name: Dolichyl-diphosphooligosaccharide--protein glycosyltransferase 48 kDa subunit

Ligands in cell-cell communication lists:
Delta (Neurogenic locus protein delta): listed by FlyPhoneDB2; other; low rank; prediction